Riboflavin metabolism in Desulfovibrio ferrireducens DSM 16995
Subsystem of EMBL GEMs Desulfovibrio ferrireducens DSM 16995, a genome-scale metabolic model of Desulfovibrio ferrireducens DSM 16995. It holds 3 reactions and 2 genes.
The model file names no subsystems; reactions are grouped by the subsystem or pathway that their identifiers have in BiGG, VMH, KEGG or MetaCyc, so a group may be only a fragment of its pathway.

- FMN + H2O -> Phosphate + Riboflavin in the cytosol. ACP1 FMN (EC 3.1.3.2), encoded by WP_092161547.1.
- GTP + 3 H2O -> Formate + 2 H+ + Diphosphate + 2 5 Diamino 6 hydroxy 4 5 phosphoribosylamino pyrimidine in the cytosol. GTP cyclohydrolase II, no gene assigned.
- H+ + H2O + 2 5 Diamino 6 hydroxy 4 5 phosphoribosylamino pyrimidine -> 5-Amino-6-(5'-phosphoribosylamino)uracil + Ammonium in the cytosol. Diaminohydroxyphosphoribosylaminopyrimidine deaminase, encoded by WP_092158756.1.